# Protein modification > phosphorylation > TKL protein kinase superfamily > receptor-like protein kinase (RLCK-XII)

Organism: Solanum lycopersicum
Source: MapMan bin assignment (MapMan store resource 539)

Genes assigned to this bin (7):
- LOC101254179 (serine/threonine-protein kinase BSK7)
- LOC101262339 (serine/threonine-protein kinase BSK5)
- LOC101267464 (serine/threonine-protein kinase BSK5)
- LOC543567 (serine/threonine-protein kinase BSK7)
- Solyc01g080880
- Solyc04g082260
- Solyc06g076600

Identifier: 18.4.1.42
Parent bin: Protein modification > phosphorylation > TKL protein kinase superfamily
